MapMan bin: Protein homeostasis > autophagy > phagophore expansion > membrane shuttling > ATG9-2-18 membrane-recruiting complex > component ATG2
Species: Malus domestica
Database: MapMan bin assignment (PLAZA 5.0)
Identifier: 19.3.3.5.1.2
Parent bin: Protein homeostasis > autophagy > phagophore expansion > membrane shuttling > ATG9-2-18 membrane-recruiting complex

Genes assigned to this bin (2):
- MD05G1079500
- MD10G1093800
